One subsystem of AGORA2 Eubacterium desmolans ATCC 43058, a genome-scale metabolic model of Eubacterium desmolans ATCC 43058, version 2.01: 13 reactions and 14 genes.

reaction | equation | compartment | EC | gene rule | PMID
ATP phosphoribosyltransferase | ATP + 5-Phospho-alpha-D-ribose 1-diphosphate => Diphosphate + 1-(5-Phosphoribosyl)-ATP | cytosol | 2.4.2.17 | g.241166.CDS.2388 | -
phosphoribosyl-ATP pyrophosphatase | Water + 1-(5-Phosphoribosyl)-ATP => proton + Diphosphate + 1-(5-Phosphoribosyl)-AMP | cytosol | 3.6.1.31 | (g.241166.CDS.2099 or g.241166.CDS.2187) and (g.241166.CDS.2187 or g.241166.CDS.2099) | -
phosphoribosyl-AMP cyclohydrolase | Water + 1-(5-Phosphoribosyl)-AMP => 1-(5-Phosphoribosyl)-5-[(5-phosphoribosylamino)methylideneamino]imidazole-4-carboxamide | cytosol | 3.5.4.19 | (g.241166.CDS.2187 or g.241166.CDS.2099) and (g.241166.CDS.2099 or g.241166.CDS.2187) | -
1-(5-phosphoribosyl)-5-[(5-phosphoribosylamino)methylideneamino)imidazole-4-carboxamide isomerase | 1-(5-Phosphoribosyl)-5-[(5-phosphoribosylamino)methylideneamino]imidazole-4-carboxamide <=> 5-[(5-phospho-1-deoxyribulos-1-ylamino)methylideneamino]-1-(5-phosphoribosyl)imidazole-4-carboxamide | cytosol | 5.3.1.16 | g.241166.CDS.2020 | -
Imidazole-glycerol-3-phosphate synthase | L-glutamine + 5-[(5-phospho-1-deoxyribulos-1-ylamino)methylideneamino]-1-(5-phosphoribosyl)imidazole-4-carboxamide => 5-Amino-1-(5-Phospho-D-ribosyl)imidazole-4-carboxamide + D-erythro-1-(Imidazol-4-yl)glycerol 3-phosphate + L-glutamate + proton | cytosol | 2.4.2.- | g.241166.CDS.2586 and g.241166.CDS.2774 | -
imidazoleglycerol-phosphate dehydratase | D-erythro-1-(Imidazol-4-yl)glycerol 3-phosphate => Water + 3-(Imidazol-4-yl)-2-oxopropyl phosphate | cytosol | 4.2.1.19 | g.241166.CDS.2691 | -
Histidinol-phosphate aminotransferase (EC 2.6.1.9) | 2-Oxoglutarate + L-Histidinol phosphate <=> L-glutamate + 3-(Imidazol-4-yl)-2-oxopropyl phosphate | cytosol | 2.6.1.9 | (g.241166.CDS.731 or g.241166.CDS.2253) and unknown gene | -
formimidoylglutamase | N-Formimidoyl-L-glutamate + Water + proton => Formamide + L-glutamate | cytosol | 3.5.3.8 | g.241166.CDS.1128 | -
histidinol-phosphatase | Water + L-Histidinol phosphate => L-Histidinol + hydrogenphosphate | cytosol | 3.1.3.15 | g.241166.CDS.1338 | -
histidinol dehydrogenase | Water + L-Histidinol + 2 Nicotinamide adenine dinucleotide => 3 proton + L-histidine + 2 Nicotinamide adenine dinucleotide - reduced | cytosol | 1.1.1.23 | g.241166.CDS.2139 | -
L-histidinol:NAD+ oxidoreductase | L-Histidinol + Nicotinamide adenine dinucleotide <=> proton + L-Histidinal + Nicotinamide adenine dinucleotide - reduced | cytosol | - | g.241166.CDS.2139 or g.241166.CDS.2139 | -
L-histidinal:NAD+ oxidoreductase | Water + L-Histidinal + Nicotinamide adenine dinucleotide => 2 proton + L-histidine + Nicotinamide adenine dinucleotide - reduced | cytosol | - | g.241166.CDS.2139 or g.241166.CDS.2139 | -
iad[c] amidohydrolase | Water + Indole-3-acetamide => indole-3-acetate + Ammonium | cytosol | 3.5.1.4 | g.241166.CDS.253 or g.241166.CDS.1901 | -

Subsystem: Histidine metabolism